Galactose metabolism in Thermolongibacillus altinsuensis

Class: Carbohydrate metabolism. Proteins placed by automatic annotation (unreviewed entries).

Member: UDP-glucose 4-epimerase (EC 5.1.3.2). Genes: EDD69_102172 (A0A4R1QH49)
  UDP-alpha-D-glucose = UDP-alpha-D-galactose [RHEA:22168]
